AGORA2 Salmonella enterica subsp enterica serovar Agona str 01 O 05: Tetrahydrobiopterin metabolism
Organism: Salmonella enterica subsp enterica serovar Agona str 01 O 05
3 reactions and 2 genes.

reaction | equation | compartment | EC | gene rule | PMID
DHPR: 6, 7-Dihydropteridine Reductase | 6,7-dihydrobiopterin + proton + Nicotinamide adenine dinucleotide - reduced => Nicotinamide adenine dinucleotide + 5,6,7,8-tetrahydrobiopterin | cytosol | 1.5.1.34 | SA01_RS15890 | -
GTPCI: GTP Cyclohydrolase I | GTP + Water => 7,8-dihydroneopterin 3-triphosphate(4-) + Formate + proton | cytosol | 3.5.4.16 | SA01_RS26900 | -
r0398: NADPH:6, 7-Dihydropteridine Oxidoreductase Ec:1.5.1.34 | 6,7-dihydrobiopterin + proton + Nicotinamide adenine dinucleotide phosphate - reduced => Nicotinamide adenine dinucleotide phosphate + 5,6,7,8-tetrahydrobiopterin | cytosol | - | SA01_RS15890 | -

Genes: SA01_RS15890, SA01_RS26900